RNA processing > pre-mRNA splicing > U6-associated LSm accessory ribonucleoprotein complex
Oropetium thomaeum, MapMan bin assignment (PLAZA 5.0)

Identifier: 16.2.3
Parent bin: RNA processing > pre-mRNA splicing
Child terms with annotated genes: RNA processing > pre-mRNA splicing > U6-associated LSm accessory ribonucleoprotein complex > component LSm1 (1); RNA processing > pre-mRNA splicing > U6-associated LSm accessory ribonucleoprotein complex > component LSm2 (1); RNA processing > pre-mRNA splicing > U6-associated LSm accessory ribonucleoprotein complex > component LSm3 (2); RNA processing > pre-mRNA splicing > U6-associated LSm accessory ribonucleoprotein complex > component LSm4 (1); RNA processing > pre-mRNA splicing > U6-associated LSm accessory ribonucleoprotein complex > component LSm5 (1); RNA processing > pre-mRNA splicing > U6-associated LSm accessory ribonucleoprotein complex > component LSm6 (1); RNA processing > pre-mRNA splicing > U6-associated LSm accessory ribonucleoprotein complex > component LSm7 (1); RNA processing > pre-mRNA splicing > U6-associated LSm accessory ribonucleoprotein complex > component LSm8 (1)

RNA processing > pre-mRNA splicing > U6-associated LSm accessory ribonucleoprotein complex > component LSm1 (1):
Ot_Chr6_g20782

RNA processing > pre-mRNA splicing > U6-associated LSm accessory ribonucleoprotein complex > component LSm2 (1):
Ot_Chr9_gn39582

RNA processing > pre-mRNA splicing > U6-associated LSm accessory ribonucleoprotein complex > component LSm3 (2):
Ot_Chr3_gn34259, Ot_Chr5_gn36054

RNA processing > pre-mRNA splicing > U6-associated LSm accessory ribonucleoprotein complex > component LSm4 (1):
Ot_Chr3_g09728

RNA processing > pre-mRNA splicing > U6-associated LSm accessory ribonucleoprotein complex > component LSm5 (1):
Ot_Chr5_g05212

RNA processing > pre-mRNA splicing > U6-associated LSm accessory ribonucleoprotein complex > component LSm6 (1):
Ot_Chr6_g08793

RNA processing > pre-mRNA splicing > U6-associated LSm accessory ribonucleoprotein complex > component LSm7 (1):
Ot_Chr6_g27714

RNA processing > pre-mRNA splicing > U6-associated LSm accessory ribonucleoprotein complex > component LSm8 (1):
Ot_Chr7_g27477
